Polypeptide chain elongation in Pycnococcus provasolii

Class: Protein biosynthesis. Proteins placed by automatic annotation (unreviewed entries).

Member. Genes: PPROV_000028200 (A0A830H343)
  ATP + H2O = ADP + phosphate + H(+) [RHEA:13065]
Other members. Genes: PPROV_000002500 (A0A830H6X3), PPROV_000580900 (A0A830HIB0), PPROV_000590200 (A0A830HQ56)
